Pseudomonas sp. App30

Carbohydrate-active enzymes of this genome, by CAZy family (locus or protein name [GenBank protein]).
Taxonomy ID: 3068990
Lineage: cellular organisms; Bacteria; Pseudomonadati; Pseudomonadota; Gammaproteobacteria; Pseudomonadales; Pseudomonadaceae; Pseudomonas; unclassified Pseudomonas
Glycoside Hydrolases (GH) in 42 proteins; GlycosylTransferases (GT) in 56 proteins; Polysaccharide Lyases (PL) in 2 proteins; Carbohydrate Esterases (CE) in 3 proteins; Auxiliary Activitys (AA) in 1 proteins; Carbohydrate-Binding Modules (CBM) in 8 proteins

GH3 (6): RAM80_30145 [XOV43037.1]; RAM80_06250 [XOV44365.1]; RAM80_31475 [XOV46324.1]; RAM80_11790 (BglX) [XOV45383.1]; RAM80_26895 (NagZ) [XOV42419.1]; RAM80_30230 [XOV43051.1]
GH5 (1): RAM80_01820 [XOV46106.1]
GH8 (1): RAM80_02175 (BcsZ) [XOV43590.1]
GH13 (4): RAM80_06745 (TreS) [XOV44455.1]; RAM80_06750 [XOV44456.1]; RAM80_06700 [XOV44448.1]; RAM80_08830 (TreS) [XOV44845.1]
GH15 (2): RAM80_26510 [XOV42347.1]; RAM80_06650 [XOV44439.1]
GH17 (1): RAM80_24270 [XOV41928.1]
GH17+GT2 (1): RAM80_23560 [XOV41789.1]
GH19 (1): RAM80_07395 [XOV44579.1]
GH23 (4): RAM80_25665 [XOV42188.1]; RAM80_23110 (MltF) [XOV41704.1]; RAM80_01125 [XOV43389.1]; RAM80_26830 [XOV42406.1]
GH23+CBM50+CBM50 (1): RAM80_06020 [XOV44322.1]
GH28 (1): RAM80_04110 (fragment) [XOV43966.1]
GH31 (1): RAM80_04280 [XOV43999.1]
GH37 (1): RAM80_01920 (TreA) [XOV43541.1]
GH39 (2): RAM80_14625 [XOV45908.1]; RAM80_26765 [XOV42394.1]
GH50 (1): RAM80_10535 [XOV45148.1]
GH73 (2): RAM80_09570 (FlgJ) [XOV44980.1]; RAM80_15860 (FlgJ) [XOV40333.1]
GH77 (1): RAM80_06695 (MalQ) [XOV44447.1]
GH102 (1): RAM80_02395 [XOV43632.1]
GH103 (2): RAM80_13640 [XOV45732.1]; RAM80_13675 (MltB) [XOV45738.1]
GH186 (2): RAM80_23295 [XOV41740.1]; RAM80_19135 [XOV40947.1]
GHnc (3): RAM80_05285 [XOV44188.1]; RAM80_31810 [XOV46381.1]; RAM80_04630 [XOV44067.1]
GT1 (1): RAM80_06980 [XOV44499.1]
GT2 (17): RAM80_14590 [XOV45901.1]; RAM80_04220 [XOV43987.1]; RAM80_14610 [XOV45905.1]; RAM80_26735 [XOV42388.1]; RAM80_22370 (Alg8) [XOV46239.1]; RAM80_24760 [XOV42021.1]; RAM80_19140 (MdoH) [XOV40948.1]; RAM80_09535 [XOV44973.1]; RAM80_02185 (BcsA) [XOV43592.1]; RAM80_19590 [XOV41037.1]; RAM80_28010 [XOV42632.1]; RAM80_24690 [XOV42008.1]; RAM80_18735 [XOV40870.1]; RAM80_06865 (ArnC) [XOV44478.1]; RAM80_24685 [XOV42007.1]; RAM80_10310 [XOV45111.1]; RAM80_29910 [XOV42994.1]
GT2+GT2+GTnc (1): RAM80_09555 [XOV44977.1]
GT2+GT4 (1): RAM80_24630 [XOV41996.1]
GT4 (13): RAM80_24650 [XOV42000.1]; RAM80_14635 [XOV45910.1]; RAM80_14630 [XOV45909.1]; RAM80_26755 [XOV42392.1]; RAM80_24735 [XOV42017.1]; RAM80_24705 [XOV42011.1]; RAM80_19570 [XOV41033.1]; RAM80_22055 [XOV41501.1]; RAM80_19530 [XOV41025.1]; RAM80_26770 [XOV42395.1]; RAM80_14615 [XOV45906.1]; RAM80_24740 [XOV42018.1]; RAM80_26760 [XOV42393.1]
GT5 (1): RAM80_06685 (GlgA) [XOV44445.1]
GT9 (2): RAM80_19520 (WaaF) [XOV41023.1]; RAM80_19525 (WaaC) [XOV41024.1]
GT19 (1): RAM80_23680 (LpxB) [XOV46248.1]
GT21 (1): RAM80_03730 (HpnI) [XOV43893.1]
GT28 (1): RAM80_12335 (MurG) [XOV45489.1]
GT30 (1): RAM80_19650 (WaaA) [XOV41049.1]
GT35 (1): RAM80_19015 [XOV40924.1]
GT51 (3): RAM80_15490 (MtgA) [XOV46194.1]; RAM80_19295 [XOV40978.1]; RAM80_21380 (MrcB) [XOV41377.1]
GT83 (2): RAM80_06880 (ArnT) [XOV44481.1]; RAM80_29610 (ArnT) [XOV42937.1]
GT104 (1): RAM80_25050 (EarP) [XOV42077.1]
GT119 (2): RAM80_12340 (FtsW) [XOV46172.1]; RAM80_13680 (RodA) [XOV46181.1]
GTnc (4): RAM80_07545 (fragment) [XOV44609.1]; RAM80_10280 [XOV45105.1]; RAM80_09515 (PseG) [XOV44969.1]; RAM80_07540 [XOV44608.1]
PL5 (1): RAM80_22340 [XOV41556.1]
PL7 (1): RAM80_15140 [XOV46006.1]
CE4 (1): RAM80_08900 (PuuE) [XOV44859.1]
CE9 (1): RAM80_23150 (NagA) [XOV41712.1]
CE11 (1): RAM80_12305 (LpxC) [XOV45483.1]
AA10+CBM73 (1): RAM80_19355 [XOV40990.1]
CBM48+GH13 (3): RAM80_06690 (TreZ) [XOV44446.1]; RAM80_06740 (GlgB) [XOV44454.1]; RAM80_06710 (GlgX) [XOV44450.1]
CBM50 (3): RAM80_23765 [XOV41828.1]; RAM80_17145 [XOV40576.1]; RAM80_19810 [XOV41081.1]